Organism: Leyella stercorea. Proteins placed by automatic annotation (unreviewed entries).

Sub-pathway: 2-hydroxy-3-oxobutyl phosphate from D-ribulose 5-phosphate
Step 1 of 1: 3,4-dihydroxy-2-butanone-4-phosphate synthase (EC 4.1.99.12); GTP cyclohydrolase II (EC 3.5.4.25). Genes: ribBA (DW060_03345, A0A415GPS3)
  D-ribulose 5-phosphate = (2S)-2-hydroxy-3-oxobutyl phosphate + formate + H(+) [RHEA:18457]
  GTP + 4 H2O = 2,5-diamino-6-hydroxy-4-(5-phosphoribosylamino)-pyrimidine + formate + 2 phosphate + 3 H(+) [RHEA:23704]

Not placed at a step:
Other members. Genes: ribD (DW060_09130, A0A3R6FF16)

Pathway: riboflavin biosynthesis (cofactor biosynthesis) in Leyella stercorea.
